L-histidine degradation into L-glutamate in Bubo bubo

Class: Amino-acid degradation. Proteins placed by automatic annotation (unreviewed entries).

Sub-pathway: N-formimidoyl-L-glutamate from L-histidine
Step 1 of 3: histidine ammonia-lyase (EC 4.3.1.3). Genes: ENSBOBG00000003268.1 (A0A8C0EJF4)
  L-histidine = trans-urocanate + NH4(+) [RHEA:21232]
Step 2 of 3: urocanate hydratase (EC 4.2.1.49). Genes: ENSBOBG00000002879.1 (A0A8C0EFM9)
  4-imidazolone-5-propanoate = trans-urocanate + H2O [RHEA:13101]
Step 3 of 3: imidazolonepropionase (EC 3.5.2.7). Genes: ENSBOBG00000003259.1 (A0A8C0EQE3)
  4-imidazolone-5-propanoate + H2O = N-formimidoyl-L-glutamate [RHEA:23660]

Not placed at a step:
Other members. Genes: ENSBOBG00000012569.1 (A0A8C0FQ19)
